Vesicle trafficking > post-Golgi trafficking > target membrane fusion > membrane fusion complexes > Qa-type SNARE components > SYP8-group component
Hordeum vulgare, MapMan bin assignment (PLAZA 5.0)

Identifier: 22.3.5.1.1.5
Parent bin: Vesicle trafficking > post-Golgi trafficking > target membrane fusion > membrane fusion complexes > Qa-type SNARE components

Genes assigned to this bin (1):
- Horvu_MOREX_2H01G555600
